Organism: Chenopodium quinoa
Source: MapMan bin assignment (PLAZA 5.0)

Genes assigned to this bin (5):
AUR62026897 AUR62041200 AUR62043021 AUR62043023 LOC110739380

MapMan bin: Cell cycle organisation > cytokinesis > endoplasmic reticulum (ER) reorganisation > ER body formation factor (NAIP)
Identifier: 13.4.5.4
Parent bin: Cell cycle organisation > cytokinesis > endoplasmic reticulum (ER) reorganisation
